A KEGG organism pathway
Organism: Takifugu rubripes (torafugu) (Eukaryotes > Animals > Fishes > other Teleostei)
Genes are placed on KEGG's reference pathway by orthology. The organism may not use every step.

[Reaction sequence 1]
Step 1: 1-Phosphatidyl-D-myo-inositol => 1-Phosphatidyl-1D-myo-inositol 4-phosphate. ATP + 1-Phosphatidyl-D-myo-inositol <=> ADP + 1-Phosphatidyl-1D-myo-inositol 4-phosphate (R03361, EC 2.7.1.67). Catalysed by phosphatidylinositol 4-kinase A: pi4kaa (101069738), pi4kab (101074153); phosphatidylinositol 4-kinase type 2: pi4k2a (101070834), pi4k2b (101076368); phosphatidylinositol 4-kinase B: 101070216, pi4kb (101078308).
Step 2: 1-Phosphatidyl-1D-myo-inositol 4-phosphate => 1-Phosphatidyl-D-myo-inositol 4,5-bisphosphate. ATP + 1-Phosphatidyl-1D-myo-inositol 4-phosphate <=> ADP + 1-Phosphatidyl-D-myo-inositol 4,5-bisphosphate (R03469, EC 2.7.1.68). Catalysed by 1-phosphatidylinositol-4-phosphate 5-kinase: pip5k1ab (101064094), pip5k1ca (101070929), 101071396, pip5k1bb (101073318), 101075087, pip5k1ba (101076264); phosphatidylinositol-4-phosphate 5-kinase-like protein 1: pip5kl1 (101066872).
Step 3: 1-Phosphatidyl-D-myo-inositol 4,5-bisphosphate => D-myo-Inositol 1,4,5-trisphosphate. 1-Phosphatidyl-D-myo-inositol 4,5-bisphosphate + H2O <=> D-myo-Inositol 1,4,5-trisphosphate + 1,2-Diacyl-sn-glycerol (R03435, EC 3.1.4.11). Catalysed by phosphatidylinositol phospholipase C, gamma-1: 101065481, plcg1 (101069039); phosphatidylinositol phospholipase C, delta: plcd1a (101062624), 101066005, plcd3a (101076189), plcd4a (101077179), 101078575; phosphatidylinositol phospholipase C, beta: plcb1l (101065367), plcb1 (101069591), plcb3 (101073102), plcb2 (101076025), plcb4b (101078708), 115250847; phosphatidylinositol phospholipase C, gamma-2: plcg2 (101072923); phosphatidylinositol phospholipase C, epsilon: plce1 (101065955); phosphatidylinositol phospholipase C, zeta: plcz1 (100533176); phosphatidylinositol phospholipase C, eta: plch2a (101061761), plch1 (101071670), plch2b (101076439).
Step 4: D-myo-Inositol 1,4,5-trisphosphate => 1D-myo-Inositol 1,3,4,5-tetrakisphosphate. ATP + D-myo-Inositol 1,4,5-trisphosphate <=> ADP + 1D-myo-Inositol 1,3,4,5-tetrakisphosphate (R03433, EC 2.7.1.127). Catalysed by 1D-myo-inositol-triphosphate 3-kinase: itpka (101061932), itpkcb (101066433), itpkca (101066441), itpkb (101066895).

[Reaction sequence 2]
Step 1: 1D-myo-Inositol 1,3,4,5-tetrakisphosphate => 1D-myo-Inositol 1,3,4-trisphosphate. 1D-myo-Inositol 1,3,4,5-tetrakisphosphate + H2O <=> 1D-myo-Inositol 1,3,4-trisphosphate + Orthophosphate (R03430, EC 3.1.3.56). Catalysed by inositol polyphosphate 5-phosphatase INPP5A: inpp5l (101070549), inpp5a (101075361); inositol polyphosphate 5-phosphatase INPP5J/K: 101066042, inpp5jb (101070552), inpp5ja (101071038), inpp5kb (101077228).
Step 2: 1D-myo-Inositol 1,3,4-trisphosphate => D-myo-Inositol 3,4-bisphosphate. 1D-myo-Inositol 1,3,4-trisphosphate + H2O <=> D-myo-Inositol 3,4-bisphosphate + Orthophosphate (R03427, EC 3.1.3.57). Catalysed by inositol polyphosphate 1-phosphatase: inpp1 (101068265).
Step 3: D-myo-Inositol 3,4-bisphosphate => 1D-myo-Inositol 3-phosphate. D-myo-Inositol 3,4-bisphosphate + H2O <=> 1D-myo-Inositol 3-phosphate + Orthophosphate (R04372, EC 3.1.3.66). Catalysed by inositol polyphosphate-4-phosphatase: inpp4aa (101062964), inpp4ab (101072250), inpp4b (101078785).
Step 4: 1D-myo-Inositol 3-phosphate => myo-Inositol. 1D-myo-Inositol 3-phosphate + H2O <=> myo-Inositol + Orthophosphate (R01187, EC 3.1.3.25). Catalysed by myo-inositol-1(or 4)-monophosphatase: 101065850, 101071543, 101071990, 101076241, 115246443, 115248617.

[Reaction sequence 3]
Step 1: 1D-myo-Inositol 1,3,4-trisphosphate => 1D-myo-Inositol 1,3,4,6-tetrakisphosphate. ATP + 1D-myo-Inositol 1,3,4-trisphosphate <=> ADP + 1D-myo-Inositol 1,3,4,6-tetrakisphosphate (R03429, EC 2.7.1.159). Catalysed by inositol-1,3,4-trisphosphate 5/6-kinase / inositol-tetrakisphosphate 1-kinase: itpk1b (101069194), 101072928.
Step 2: 1D-myo-Inositol 1,3,4,6-tetrakisphosphate => 1D-myo-Inositol 1,3,4,5,6-pentakisphosphate. ATP + 1D-myo-Inositol 1,3,4,6-tetrakisphosphate <=> ADP + 1D-myo-Inositol 1,3,4,5,6-pentakisphosphate (R03478, EC 2.7.1.140). Catalysed by inositol-polyphosphate multikinase: ipmkb (101068659).
Step 3: 1D-myo-Inositol 1,3,4,5,6-pentakisphosphate => Phytic acid. Phytic acid + ADP <=> 1D-myo-Inositol 1,3,4,5,6-pentakisphosphate + ATP (R05202, EC 2.7.1.158). Catalysed by inositol-pentakisphosphate 2-kinase: ippk (101061368), 115246760.

[Further reactions]
- 1-Phosphatidyl-D-myo-inositol => Inositol 1-phosphate. 1-Phosphatidyl-D-myo-inositol + H2O <=> Inositol 1-phosphate + 1,2-Diacyl-sn-glycerol (R03332, EC 3.1.4.11, 4.6.1.13). Catalysed by phosphatidylinositol phospholipase C, gamma-1: 101065481, plcg1; 1-phosphatidylinositol phosphodiesterase: 101062629; phosphatidylinositol phospholipase C, delta: plcd1a, 101066005, plcd3a, plcd4a, 101078575; phosphatidylinositol phospholipase C, beta: plcb1l, plcb1, plcb3, plcb2, plcb4b, 115250847; phosphatidylinositol phospholipase C, gamma-2: plcg2; phosphatidylinositol phospholipase C, epsilon: plce1; phosphatidylinositol phospholipase C, zeta: plcz1; phosphatidylinositol phospholipase C, eta: plch2a, plch1, plch2b.
- Inositol 1-phosphate => myo-Inositol. Inositol 1-phosphate + H2O <=> myo-Inositol + Orthophosphate (R01185, EC 3.1.3.25). Catalysed by myo-inositol-1(or 4)-monophosphatase: 101065850, 101071543, 101071990, 101076241, 115246443, 115248617.
- 3-Oxopropanoate => Acetyl-CoA. 3-Oxopropanoate + CoA + NAD+ <=> Acetyl-CoA + CO2 + NADH + H+ (R00705, EC 1.2.1.18, 1.2.1.27). Catalysed by malonate-semialdehyde dehydrogenase (acetylating) / methylmalonate-semialdehyde dehydrogenase: 101066279, aldh6a1 (101067001).
- 3-Oxopropanoate => Acetyl-CoA. 3-Oxopropanoate + CoA + NADP+ <=> Acetyl-CoA + CO2 + NADPH + H+ (R00706, EC 1.2.1.18). Catalysed by malonate-semialdehyde dehydrogenase (acetylating) / methylmalonate-semialdehyde dehydrogenase: 101066279, aldh6a1.
- Glycerone phosphate => D-Glyceraldehyde 3-phosphate. D-Glyceraldehyde 3-phosphate <=> Glycerone phosphate (R01015, EC 5.3.1.1). Catalysed by triosephosphate isomerase (TIM): 101068825, 115246463.
- myo-Inositol => D-Glucuronate. myo-Inositol + Oxygen <=> D-Glucuronate + H2O (R01184, EC 1.13.99.1). Catalysed by inositol oxygenase: miox (101067249).
- myo-Inositol => 1-Phosphatidyl-D-myo-inositol. CDP-diacylglycerol + myo-Inositol <=> CMP + 1-Phosphatidyl-D-myo-inositol (R01802, EC 2.7.8.11). Catalysed by CDP-diacylglycerol--inositol 3-phosphatidyltransferase: cdipt (101063128).
- 1-Phosphatidyl-D-myo-inositol => 1-Phosphatidyl-1D-myo-inositol 3-phosphate. ATP + 1-Phosphatidyl-D-myo-inositol <=> ADP + 1-Phosphatidyl-1D-myo-inositol 3-phosphate (R03362, EC 2.7.1.137, 2.7.1.154). Catalysed by phosphatidylinositol 3-kinase: pik3c3 (101073179); phosphatidylinositol-4-phosphate 3-kinase: pik3c2a (101065977), pik3c2g (101074574), pik3c2b (105419181).
- 1-Phosphatidyl-1D-myo-inositol 3-phosphate => 1-Phosphatidyl-D-myo-inositol. 1-Phosphatidyl-1D-myo-inositol 3-phosphate + H2O <=> 1-Phosphatidyl-D-myo-inositol + Orthophosphate (R03363, EC 3.1.3.64, 3.1.3.67). Catalysed by myotubularin: mtm1 (101072251); phosphatidylinositol-3,4,5-trisphosphate 3-phosphatase and dual-specificity protein phosphatase PTEN: ptena (101079654).
- Phosphatidylinositol-3,4,5-trisphosphate => 1-Phosphatidyl-D-myo-inositol 4,5-bisphosphate. Phosphatidylinositol-3,4,5-trisphosphate + H2O <=> 1-Phosphatidyl-D-myo-inositol 4,5-bisphosphate + Orthophosphate (R04513, EC 3.1.3.67). Catalysed by phosphatidylinositol-3,4,5-trisphosphate 3-phosphatase and dual-specificity protein phosphatase PTEN: ptena.
- 1-Phosphatidyl-D-myo-inositol 4,5-bisphosphate => 1-Phosphatidyl-1D-myo-inositol 4-phosphate. 1-Phosphatidyl-D-myo-inositol 4,5-bisphosphate + H2O <=> 1-Phosphatidyl-1D-myo-inositol 4-phosphate + Orthophosphate (R04404, EC 3.1.3.36). Catalysed by inositol polyphosphate 5-phosphatase INPP5B/F: ocrl (101070368), inpp5b (101074672); inositol polyphosphate 5-phosphatase INPP5E: inpp5e (101070553); synaptojanin: synj1 (101077878).
- 1-Phosphatidyl-1D-myo-inositol 4-phosphate => 1-Phosphatidyl-1D-myo-inositol 3,4-bisphosphate. ATP + 1-Phosphatidyl-1D-myo-inositol 4-phosphate <=> ADP + 1-Phosphatidyl-1D-myo-inositol 3,4-bisphosphate (R05795, EC 2.7.1.154). Catalysed by phosphatidylinositol-4-phosphate 3-kinase: pik3c2a, pik3c2g, pik3c2b.
- 1-Phosphatidyl-1D-myo-inositol 3,4-bisphosphate => 1-Phosphatidyl-1D-myo-inositol 3-phosphate. 1-Phosphatidyl-1D-myo-inositol 3,4-bisphosphate + H2O <=> 1-Phosphatidyl-1D-myo-inositol 3-phosphate + Orthophosphate (R07299, EC 3.1.3.66). Catalysed by inositol polyphosphate-4-phosphatase: inpp4aa, inpp4ab, inpp4b.
- 1-Phosphatidyl-1D-myo-inositol 3-phosphate => 1-Phosphatidyl-1D-myo-inositol 3,5-bisphosphate. ATP + 1-Phosphatidyl-1D-myo-inositol 3-phosphate <=> ADP + 1-Phosphatidyl-1D-myo-inositol 3,5-bisphosphate (R05802, EC 2.7.1.150). Catalysed by 1-phosphatidylinositol-3-phosphate 5-kinase: pikfyve (101078741).
- 1-Phosphatidyl-1D-myo-inositol 3,5-bisphosphate => 1-Phosphatidyl-1D-myo-inositol 5-phosphate. 1-Phosphatidyl-1D-myo-inositol 3,5-bisphosphate + H2O <=> 1-Phosphatidyl-1D-myo-inositol 5-phosphate + Orthophosphate (R10928, EC 3.1.3.95). Catalysed by myotubularin: mtm1; myotubularin-related protein 1/2: mtmr2 (101065083), mtmr1a (101072034); myotubularin-related protein 3/4: mtmr3 (101072360), mtmr4 (101074389); myotubularin-related protein 6/7/8: 101071974, mtmr6 (101074636), mtmr7a (101077117); myotubularin-related protein 14: mtmr14 (101077753).
- 1-Phosphatidyl-1D-myo-inositol 5-phosphate => 1-Phosphatidyl-D-myo-inositol 4,5-bisphosphate. ATP + 1-Phosphatidyl-1D-myo-inositol 5-phosphate <=> ADP + 1-Phosphatidyl-D-myo-inositol 4,5-bisphosphate (R05803, EC 2.7.1.149). Catalysed by 1-phosphatidylinositol-5-phosphate 4-kinase: 101063528, pip4k2aa (101063876), pip4k2ca (101079176), pip4k2b (101079533).
- 1-Phosphatidyl-D-myo-inositol 4,5-bisphosphate => Phosphatidylinositol-3,4,5-trisphosphate. ATP + 1-Phosphatidyl-D-myo-inositol 4,5-bisphosphate <=> ADP + Phosphatidylinositol-3,4,5-trisphosphate (R04545, EC 2.7.1.153). Catalysed by phosphatidylinositol-4,5-bisphosphate 3-kinase catalytic subunit alpha/beta/delta: pik3ca (101066166), 101067191, pik3cb (101068840), 101072152, pik3cd (101076867); phosphatidylinositol-4,5-bisphosphate 3-kinase catalytic subunit gamma: pik3cg (101071229), 101075343.
- Phosphatidylinositol-3,4,5-trisphosphate => 1-Phosphatidyl-1D-myo-inositol 3,4-bisphosphate. Phosphatidylinositol-3,4,5-trisphosphate + H2O <=> 1-Phosphatidyl-1D-myo-inositol 3,4-bisphosphate + Orthophosphate (R09827, EC 3.1.3.36, 3.1.3.86). Catalysed by inositol polyphosphate 5-phosphatase INPP5B/F: ocrl, inpp5b; phosphatidylinositol-3,4,5-trisphosphate 5-phosphatase 1: inpp5d (101079472); phosphatidylinositol-3,4,5-trisphosphate 5-phosphatase 2: inppl1a (101065901), inppl1b (101069844); inositol polyphosphate 5-phosphatase INPP5E: inpp5e; synaptojanin: synj1.
- 1-Phosphatidyl-1D-myo-inositol 3,5-bisphosphate => 1-Phosphatidyl-1D-myo-inositol 3-phosphate. 1-Phosphatidyl-1D-myo-inositol 3,5-bisphosphate + H2O <=> 1-Phosphatidyl-1D-myo-inositol 3-phosphate + Orthophosphate (R12124, EC 3.1.3.-). Catalysed by phosphatidylinositol 3,5-bisphosphate 5-phosphatase: fig4a (101062112).
- 1-Phosphatidyl-1D-myo-inositol 4-phosphate => 1-Phosphatidyl-D-myo-inositol. 1-Phosphatidyl-1D-myo-inositol 4-phosphate + H2O <=> 1-Phosphatidyl-D-myo-inositol + Orthophosphate (R11680, EC 3.1.3.-). Catalysed by phosphatidylinositol 4-phosphatase: 101075197; phosphatidylinositol 4-phosphatase: inpp5f (101070653).
- D-myo-Inositol 1,4,5-trisphosphate => 1D-myo-Inositol 1,4-bisphosphate. D-myo-Inositol 1,4,5-trisphosphate + H2O <=> 1D-myo-Inositol 1,4-bisphosphate + Orthophosphate (R03394, EC 3.1.3.56). Catalysed by inositol polyphosphate 5-phosphatase INPP5A: inpp5l, inpp5a; inositol polyphosphate 5-phosphatase INPP5J/K: 101066042, inpp5jb, inpp5ja, inpp5kb.
- 1D-myo-Inositol 1,4-bisphosphate => myo-Inositol 4-phosphate. 1D-myo-Inositol 1,4-bisphosphate + H2O <=> myo-Inositol 4-phosphate + Orthophosphate (R03393, EC 3.1.3.57). Catalysed by inositol polyphosphate 1-phosphatase: inpp1.
- myo-Inositol 4-phosphate => myo-Inositol. myo-Inositol 4-phosphate + H2O <=> myo-Inositol + Orthophosphate (R01186, EC 3.1.3.25). Catalysed by myo-inositol-1(or 4)-monophosphatase: 101065850, 101071543, 101071990, 101076241, 115246443, 115248617.
- D-myo-Inositol 1,4,5-trisphosphate => 1D-myo-Inositol 1,4,5,6-tetrakisphosphate. ATP + D-myo-Inositol 1,4,5-trisphosphate <=> ADP + 1D-myo-Inositol 1,4,5,6-tetrakisphosphate (R05800, EC 2.7.1.151). Catalysed by inositol-polyphosphate multikinase: ipmkb.
- 1D-myo-Inositol 1,4,5,6-tetrakisphosphate => 1D-myo-Inositol 1,3,4,5,6-pentakisphosphate. ATP + 1D-myo-Inositol 1,4,5,6-tetrakisphosphate <=> ADP + 1D-myo-Inositol 1,3,4,5,6-pentakisphosphate (R05801, EC 2.7.1.151). Catalysed by inositol-polyphosphate multikinase: ipmkb.
- 1D-myo-Inositol 1,3,4,5-tetrakisphosphate => D-myo-Inositol 1,4,5-trisphosphate. 1D-myo-Inositol 1,3,4,5-tetrakisphosphate + H2O <=> D-myo-Inositol 1,4,5-trisphosphate + Orthophosphate (R03434, EC 3.1.3.62). Catalysed by multiple inositol-polyphosphate phosphatase / 2,3-bisphosphoglycerate 3-phosphatase: minpp1a (101067675), minpp1b (115251774).
- 1D-myo-Inositol 1,3,4-trisphosphate => 1D-myo-Inositol 1,3,4,5-tetrakisphosphate. ATP + 1D-myo-Inositol 1,3,4-trisphosphate <=> ADP + 1D-myo-Inositol 1,3,4,5-tetrakisphosphate (R03428, EC 2.7.1.159). Catalysed by inositol-1,3,4-trisphosphate 5/6-kinase / inositol-tetrakisphosphate 1-kinase: itpk1b, 101072928.
- Phytic acid => 1-Diphosinositol pentakisphosphate. ATP + Phytic acid <=> ADP + 1-Diphosinositol pentakisphosphate (R05799, EC 2.7.4.24). Catalysed by inositol-hexakisphosphate/diphosphoinositol-pentakisphosphate 1-kinase: ppip5k1b (101069369), ppip5k1a (101078927).
- 1-Diphosinositol pentakisphosphate => 1D-myo-Inositol 1,5-bis(diphosphate) 2,3,4,6-tetrakisphosphate. ATP + 1-Diphosinositol pentakisphosphate <=> ADP + 1D-myo-Inositol 1,5-bis(diphosphate) 2,3,4,6-tetrakisphosphate (R10548, EC 2.7.4.21). Catalysed by inositol-hexakisphosphate 5-kinase: ip6k1 (101061909), 101065997, ip6k2 (101080152).
- Phytic acid => 5-PP-InsP5. ATP + Phytic acid <=> ADP + 5-PP-InsP5 (R09087, EC 2.7.4.21). Catalysed by inositol-hexakisphosphate 5-kinase: ip6k1, 101065997, ip6k2.
- 5-PP-InsP5 => 1D-myo-Inositol 1,5-bis(diphosphate) 2,3,4,6-tetrakisphosphate. ATP + 5-PP-InsP5 <=> ADP + 1D-myo-Inositol 1,5-bis(diphosphate) 2,3,4,6-tetrakisphosphate (R08964, EC 2.7.4.24). Catalysed by inositol-hexakisphosphate/diphosphoinositol-pentakisphosphate 1-kinase: ppip5k1b, ppip5k1a.
- D-myo-Inositol 1,3-bisphosphate => Inositol 1-phosphate. D-myo-Inositol 1,3-bisphosphate + H2O <=> Inositol 1-phosphate + Orthophosphate (R03330, EC 3.1.3.64). Catalysed by myotubularin: mtm1.
- 1D-myo-Inositol 3,4,5,6-tetrakisphosphate <=> 1D-myo-Inositol 1,3,4,5,6-pentakisphosphate. ATP + 1D-myo-Inositol 3,4,5,6-tetrakisphosphate <=> ADP + 1D-myo-Inositol 1,3,4,5,6-pentakisphosphate (R03479, EC 2.7.1.134). Catalysed by inositol-1,3,4-trisphosphate 5/6-kinase / inositol-tetrakisphosphate 1-kinase: itpk1b, 101072928.
- D-Glucose 6-phosphate <=> 1D-myo-Inositol 3-phosphate (R07324, EC 5.5.1.4). Catalysed by myo-inositol-1-phosphate synthase: isyna1 (101064969).

This pathway is Inositol phosphate metabolism - Takifugu rubripes (torafugu).
KEGG pathway tru00562
Class: Metabolism > Carbohydrate metabolism

[Modules complete in this genome]
- Inositol phosphate metabolism, PI=> PIP2 => Ins(1,4,5)P3 => Ins(1,3,4,5)P4 (M00130)
- Inositol phosphate metabolism, Ins(1,3,4,5)P4 => Ins(1,3,4)P3 => myo-inositol (M00131)
- Inositol phosphate metabolism, Ins(1,3,4)P3 => phytate (M00132)
